Carbohydrate metabolism > plastidial glycolysis > ATP-dependent phosphofructokinase *(PFK5)
Solanum tuberosum, MapMan bin assignment (Mercator4 v7, UniTato)

Identifier: 3.12.1
Parent bin: Carbohydrate metabolism > plastidial glycolysis

Genes assigned to this bin (2):
- Soltu.DM.11G003190
- Soltu.DM.04G008590
